EMBL GEMs Alloscardovia criceti DSM 17774: Glutamate metabolism
Organism: Alloscardovia criceti DSM 17774
3 reactions and 4 genes.
The model file names no subsystems; reactions are grouped by the subsystem or pathway that their identifiers have in BiGG, VMH, KEGG or MetaCyc, so a group may be only a fragment of its pathway.

1. Glutaminase (GLUNpp), EC 6.3.5.5
   L-Glutamine + H2O => L-Glutamate + Ammonium  (periplasm)
   Genes: WP_018142831.1

2. Glutamate dehydrogenase (NADP) (GLUDy), EC 1.4.1.4
   L-Glutamate + H2O + NADP+ <=> 2-Oxoglutarate + H+ + NADPH + Ammonium  (cytosol)
   Genes: WP_018143306.1

3. Glutamate synthase (NADPH) (GLUSy), EC 1.4.1.13
   2-Oxoglutarate + L-Glutamine + H+ + NADPH => 2 L-Glutamate + NADP+  (cytosol)
   Genes: WP_018142732.1 and WP_018142733.1

Genes: WP_018143306.1, WP_018142831.1, WP_018142732.1, WP_018142733.1